Organism: Saccharothrix ecbatanensis. Proteins placed by automatic annotation (unreviewed entries).

Member: phosphoenolpyruvate carboxykinase (GTP) (EC 4.1.1.32). Genes: pckG (F4560_006450, A0A7W9M430)
  oxaloacetate + GTP = phosphoenolpyruvate + GDP + CO2 [RHEA:10388]
Member: fructose-bisphosphatase (EC 3.1.3.11). Genes: F4560_007421 (A0A7W9HTB8)
  beta-D-fructose 1,6-bisphosphate + H2O = beta-D-fructose 6-phosphate + phosphate [RHEA:11064]
Member: triose-phosphate isomerase (EC 5.3.1.1). Genes: tpiA (F4560_004196, A0A7W9HM48)
  D-glyceraldehyde 3-phosphate = dihydroxyacetone phosphate [RHEA:18585]
Member: pyruvate carboxylase (EC 6.4.1.1). Genes: F4560_005168 (A0A7W9HNI0)
  hydrogencarbonate + pyruvate + ATP = oxaloacetate + ADP + phosphate + H(+) [RHEA:20844]

Pathway: gluconeogenesis (carbohydrate biosynthesis) in Saccharothrix ecbatanensis.
